# Protein export - Dyadobacter fermentans
KEGG pathway dfe03060
Organism: Dyadobacter fermentans (Prokaryotes > Bacteria > Bacteroidota > Dyadobacter)
Genes are placed on KEGG's reference pathway by orthology. The organism may not use every step.
Class: Genetic Information Processing > Folding, sorting and degradation

## Genes
  Dfer_4363: preprotein translocase, SecY subunit [K03076]
  Dfer_3455: preprotein translocase, SecE subunit [K03073]
  Dfer_2731: preprotein translocase, SecG subunit [K03075]
  Dfer_3596: protein-export membrane protein SecD [K12257]
  Dfer_4927: preprotein translocase, YajC subunit [K03210]
  Dfer_1150: 60 kDa inner membrane insertion protein [K03217]
  Dfer_3555: preprotein translocase, SecA subunit [K03070; EC 7.4.2.8]
  Dfer_3390: signal recognition particle protein [K03106; EC 3.6.5.4]
  ffs (Dfer_R0042): SRP_RNA [K01983]
  Dfer_3607: signal recognition particle-docking protein FtsY [K03110]
  Dfer_4461: twin-arginine translocation protein, TatA/E family subunit [K03116]
  Dfer_2323: twin-arginine translocation protein, TatA/E family subunit [K03116]
  Dfer_3888: Sec-independent protein translocase, TatC subunit [K03118]
  Dfer_0210: signal peptidase I [K03100; EC 3.4.21.89]
  Dfer_0211: signal peptidase I [K03100; EC 3.4.21.89]
  Dfer_1207: lipoprotein signal peptidase [K03101; EC 3.4.23.36]
  Dfer_4392: lipoprotein signal peptidase [K03101; EC 3.4.23.36]
